A KEGG organism pathway
Organism: Enterococcus mundtii (Prokaryotes > Bacteria > Bacilli > Enterococcus)
The steps and any description are KEGG's general ones. This genome's genes are matched to them by orthology.

Interactions and regulation (reference wiring, genes placed by orthology)
- EMQU_0955 [ptsI] activates ptsH by phosphorylation.
- ptsH activates ptsG, malX, EMQU_2136 [scrA]/EMQU_2609 [scrA], bglP2 group (bglP2, bglF, bglP, EMQU_2186 [bglF]), EMQU_0169 [treB], the complex of lacE + EMQU_1648 [lacF], the complex of EMQU_0025 [celB] group (EMQU_0025 [celB], EMQU_0877 [celB], EMQU_1036 [celB], EMQU_1390 [celB], EMQU_0720 [celB], EMQU_0309 [celB], EMQU_2677 [celB], EMQU_2183 [celB], EMQU_1532 [celB], EMQU_2415 [celB], EMQU_0257 [celB]) + celB group (celB, EMQU_0875 [celA], EMQU_0307 [celA], EMQU_1842 [celA], EMQU_0657 [celA], EMQU_1533 [celA]) + EMQU_0876 [celC]/EMQU_0308 [celC]/EMQU_2679 [celC], mltF group (mltF, mtlF, mtlA, EMQU_2380 [mtlA]), the complex of EMQU_0472 [manZ]/EMQU_2463 [manZ]/EMQU_0831 [manZ] + manM/EMQU_0471 [manY]/EMQU_2464 [manY] + EMQU_0473 [manXa] group (EMQU_0473 [manXa], EMQU_0828 [manX], EMQU_0829 [manX], EMQU_2465 [manX]), the complex of EMQU_1854 [srlE] + EMQU_1853 [srlB]/EMQU_2396 [srlB] + gutC, the complex of ulaA/EMQU_0287 [ulaA]/EMQU_2571 [ulaA] + EMQU_2058 [ulaC] + EMQU_0281 [ulaB] group (EMQU_0281 [ulaB], EMQU_0286 [ulaB], EMQU_2572 [ulaB], EMQU_2056 [ulaB]) and the complex of EMQU_2430 [gfrD] + EMQU_2431 [gfrC] + EMQU_2432 [gfrB] + EMQU_2433 [gfrA] by phosphorylation.
- The complex of EMQU_0472 [manZ]/EMQU_2463 [manZ]/EMQU_0831 [manZ] + manM/EMQU_0471 [manY]/EMQU_2464 [manY] + EMQU_0473 [manXa] group is linked to D-Mannose 6-phosphate (relation type not given).
- ptsG is linked to N-Acetyl-D-glucosamine 6-phosphate (relation type not given).
- malX is linked to Maltose 6'-phosphate/D-Glucose 6-phosphate (relation type not given).
- The complex of EMQU_2430 [gfrD] + EMQU_2431 [gfrC] + EMQU_2432 [gfrB] + EMQU_2433 [gfrA] is linked to Fructoselysine 6-phosphate/Glucoselysine-6-phosphate (relation type not given).
- bglP2 group is linked to Arbutin 6-phosphate/Salicin 6-phosphate (relation type not given).
- EMQU_2136 [scrA]/EMQU_2609 [scrA] is linked to Sucrose 6-phosphate (relation type not given).
- EMQU_0169 [treB] is linked to alpha,alpha'-Trehalose 6-phosphate (relation type not given).
- The complex of EMQU_1854 [srlE] + EMQU_1853 [srlB]/EMQU_2396 [srlB] + gutC is linked to Sorbitol 6-phosphate (relation type not given).
- mltF group is linked to D-Mannitol 1-phosphate (relation type not given).
- The complex of lacE + EMQU_1648 [lacF] is linked to Lactose 6'-phosphate (relation type not given).
- The complex of ulaA/EMQU_0287 [ulaA]/EMQU_2571 [ulaA] + EMQU_2058 [ulaC] + EMQU_0281 [ulaB] group is linked to L-Ascorbate 6-phosphate (relation type not given).
- The complex of EMQU_0025 [celB] group + celB group + EMQU_0876 [celC]/EMQU_0308 [celC]/EMQU_2679 [celC] is linked to N,N'-Diacetylchitobiose 6'-phosphate/6-Phospho-beta-D-glucosyl-(1,4)-D-glucose (relation type not given).
- ptsH activates manP group (manP, fruAB, EMQU_2815 [fruA], EMQU_0464 [fruA], EMQU_2438 [fruAb], EMQU_1526 [fruAb], EMQU_2816 [fruAb], EMQU_2818 [fruAb], EMQU_2817 [fruB], EMQU_0465 [fruB], EMQU_2439 [fruB]) by phosphorylation.
- D-Mannose is linked to the complex of EMQU_0472 [manZ]/EMQU_2463 [manZ]/EMQU_0831 [manZ] + manM/EMQU_0471 [manY]/EMQU_2464 [manY] + EMQU_0473 [manXa] group (relation type not given).
- fruK is linked to beta-D-Fructose 1,6-bisphosphate (relation type not given).
- N-Acetyl-D-glucosamine is linked to ptsG (relation type not given).
- Maltose/D-Glucose is linked to malX (relation type not given).
- Fructoselysine/Glucoselysine is linked to the complex of EMQU_2430 [gfrD] + EMQU_2431 [gfrC] + EMQU_2432 [gfrB] + EMQU_2433 [gfrA] (relation type not given).
- Sucrose is linked to EMQU_2136 [scrA]/EMQU_2609 [scrA] (relation type not given).
- Arbutin/Salicin is linked to bglP2 group (relation type not given).
- Nitrogen is linked to EMQU_2819 [ptsN] (relation type not given).
- alpha,alpha-Trehalose is linked to EMQU_0169 [treB] (relation type not given).
- D-Sorbitol is linked to the complex of EMQU_1854 [srlE] + EMQU_1853 [srlB]/EMQU_2396 [srlB] + gutC (relation type not given).
- Lactose is linked to the complex of lacE + EMQU_1648 [lacF] (relation type not given).
- Mannitol is linked to mltF group (relation type not given).
- Ascorbate is linked to the complex of ulaA/EMQU_0287 [ulaA]/EMQU_2571 [ulaA] + EMQU_2058 [ulaC] + EMQU_0281 [ulaB] group (relation type not given).
- Cellobiose/Chitobiose is linked to the complex of EMQU_0025 [celB] group + celB group + EMQU_0876 [celC]/EMQU_0308 [celC]/EMQU_2679 [celC] (relation type not given).

Genes
- EMQU_0955: phosphoenolpyruvate-protein phosphotransferase [K08483; EC 2.7.3.9]
- ptsH (EMQU_0954): PTS system transporter protein HPr [K02784]
- ptsG (EMQU_0377): PTS family glucose porter, IICBA component [K02804; EC 2.7.1.193]
- malX (EMQU_2340): PTS family maltose and glucose porter, IIABC component [K02791; EC 2.7.1.199, 2.7.1.208]
- EMQU_0390: PTS system transporter subunit IIABC [K20108; EC 2.7.1.208]
- EMQU_2136: PTS family sucrose porter component IIABC [K02810; EC 2.7.1.211]
- EMQU_2609: PTS system, sucrose subfamily, IIABC component [K02810; EC 2.7.1.211]
- bglP2 (EMQU_1930): PTS family glucose/glucoside (glc) porter component IIABC [K02757; EC 2.7.1.-]
- bglF (EMQU_0298): PTS family beta-glucoside porter component IIABC [K02757; EC 2.7.1.-]
- EMQU_2186: PTS system beta-glucoside-specific transporter subunit IIABC [K02757; EC 2.7.1.-]
- bglP (EMQU_0522): PTS family glucose/glucoside (glc) porter component IIABC [K02757; EC 2.7.1.-]
- EMQU_0414: bifunctional PTS system maltose and glucose-specific transporter subunits IICB [K02750; EC 2.7.1.208, 2.7.1.-]
- EMQU_0169: PTS system transporter subunit IIBC [K02819; EC 2.7.1.201]
- mltF (EMQU_2366): PTS family fructose/mannitol porter component IIA [K02798; EC 2.7.1.197]
- mtlF (EMQU_2378): PTS family fructose/mannitol porter component IIA [K02798; EC 2.7.1.197]
- mtlA (EMQU_2367): PTS family fructose/mannitol porter component IIBC [K02800; EC 2.7.1.197]
- EMQU_2380: PTS system, mannitol-specific IICB component [K02800; EC 2.7.1.197]
- EMQU_1648: PTS system, lactose/cellobiose-specific IIA component [K02786; EC 2.7.1.207]
- lacE (EMQU_1647): PTS family lactose-N,N'-diacetylchitobiose-beta-glucoside (lac) porter component IIBC [K02788; EC 2.7.1.207]
- EMQU_0876: PTS system transporter subunit IIA [K02759; EC 2.7.1.196, 2.7.1.205]
- EMQU_0308: PTS system transporter subunit IIA [K02759; EC 2.7.1.196, 2.7.1.205]
- EMQU_2679: PTS family lactose-N,N'-diacetylchitobiose-beta-glucoside (lac) porter component IIA [K02759; EC 2.7.1.196, 2.7.1.205]
- EMQU_0875: PTS system transporter subunit IIB [K02760; EC 2.7.1.196, 2.7.1.205]
- EMQU_0307: PTS system transporter subunit IIB [K02760; EC 2.7.1.196, 2.7.1.205]
- EMQU_1842: PTS system transporter subunit IIB [K02760; EC 2.7.1.196, 2.7.1.205]
- celB (EMQU_2681): PTS system cellobiose transporter subunit IIB [K02760; EC 2.7.1.196, 2.7.1.205]
- EMQU_0657: hypothetical protein CLORAM_03138 [K02760; EC 2.7.1.196, 2.7.1.205]
- EMQU_1533: PTS system cellobiose-specific transporter subunit IIB [K02760; EC 2.7.1.196, 2.7.1.205]
- EMQU_0025: PTS system lactose/cellobiose-specific transporter subunit IIC [K02761]
- EMQU_0877: PTS family lactose/cellobiose porter component IIC [K02761]
- EMQU_1036: PTS system lactose/cellobiose-specific transporter subunit IIC [K02761]
- EMQU_1390: PTS system lactose/cellobiose-specific transporter subunit IIC [K02761]
- EMQU_0720: PTS system transporter subunit IIC [K02761]
- EMQU_0309: PTS family lactose/cellobiose (lac) porter component IIC [K02761]
- EMQU_2677: PTS family lactose-N,N'-diacetylchitobiose-beta-glucoside (lac) porter component IIC [K02761]
- EMQU_2183: PTS system transporter subunit IIC [K02761]
- EMQU_1532: PTS system cellobiose-specific transporter subunit IIC [K02761]
- EMQU_2415: PTS family lactose/cellobiose porter component IIC [K02761]
- EMQU_0257: oligo-beta-mannoside permease IIC component [K02761]
- EMQU_0473: PTS system, mannose/fructose/sorbose-specific IIA component [K02793; EC 2.7.1.191]
- EMQU_0828: PTS system transporter subunit IIB [K02794; EC 2.7.1.191]
- EMQU_0829: PTS system mannose-specific transporter subunitIIAB [K02794; EC 2.7.1.191]
- EMQU_2465: PTS system, IIAB components [K02794; EC 2.7.1.191]
- EMQU_0471: PTS system, mannose/fructose/sorbose-specific IIC component [K02795]
- EMQU_2464: PTS system transporter subunit IIC [K02795]
- manM (EMQU_0830): PTS family mannose/fructose/sorbose porter component IIC [K02795]
- EMQU_0472: PTS system transporter subunit IID [K02796]
- EMQU_2463: PTS system transporter subunit IID [K02796]
- EMQU_0831: PTS system mannose/fructose/sorbose transportersubunit IID [K02796]
- EMQU_2433: putative PTS permease [K19506; EC 2.7.1.-]
- EMQU_2432: PTS system mannose-specific transporter subunitIIB [K19507; EC 2.7.1.-]
- EMQU_2431: PTS system transporter subunit IIC [K19508]
- EMQU_2430: PTS system mannose-specific transporter subunitIID [K19509]
- EMQU_1853: PTS system sorbitol-specfic transporter subunitIIA [K02781; EC 2.7.1.198]
- EMQU_2396: glucitol/sorbitol phosphotransferase system, enzyme IIA [K02781; EC 2.7.1.198]
- EMQU_1854: PTS system sorbitol-specfic transporter subunitIIBC [K02782; EC 2.7.1.198]
- gutC (EMQU_1855): PTS system sorbitol-specfic transporter subunitIIC [K02783]
- EMQU_2058: PTS system ascorbate-specific transporter subunit IIA [K02821; EC 2.7.1.194]
- EMQU_0281: PTS family transporter, IIB component [K02822; EC 2.7.1.194]
- EMQU_0286: PTS family porter component IIB [K02822; EC 2.7.1.194]
- EMQU_2572: PTS family lactose/cellobiose porter, enzyme I [K02822; EC 2.7.1.194]
- EMQU_2056: phosphotransferase enzyme II, B component SgaB [K02822; EC 2.7.1.194]
- ulaA (EMQU_0282): PTS system ascorbate-specific transporter subunit IIC [K03475]
- EMQU_0287: PTS system ascorbate-specific transporter subunit IIC [K03475]
- EMQU_2571: sugar-specific permease, SgaT/UlaA family protein [K03475]
- ulaA (EMQU_2057): PTS system ascorbate-specific transporter subunit IIC [K03475]
- manP (EMQU_1525): PTS system fructose/mannitol (fru) transporter subunit IIABC [K02770; EC 2.7.1.202]
- EMQU_2815: PTS system transporter subunit IIC [K02770; EC 2.7.1.202]
- manP (EMQU_2437): PTS system fructose/mannitol (fru) transporter subunit IIABC [K02770; EC 2.7.1.202]
- EMQU_0464: PTS family fructose porter component IIBC [K02770; EC 2.7.1.202]
- fruAB (EMQU_1608): PTS system fructose/mannitol (fru) transporter subunit IIABC [K02770; EC 2.7.1.202]
- EMQU_2438: fructose-like phosphotransferase enzyme IIB component 2 [K02769; EC 2.7.1.202]
- EMQU_1526: PTS family fructose porter component IIBC [K02769; EC 2.7.1.202]
- EMQU_2816: fructose-like phosphotransferase enzyme IIB component 2 [K02769; EC 2.7.1.202]
- EMQU_2818: fructose-like phosphotransferase enzyme IIB component 2 [K02769; EC 2.7.1.202]
- EMQU_2817: hypothetical protein [K02768; EC 2.7.1.202]
- EMQU_0465: PTS system transporter subunit IIA [K02768; EC 2.7.1.202]
- manP (EMQU_1527): PTS system fructose/mannitol (fru) transporter subunit IIABC [K02768; EC 2.7.1.202]
- EMQU_2439: PTS system fructose-specific transporter subunit IIA [K02768; EC 2.7.1.202]
- fruK (EMQU_1609): 1-phosphofructokinase [K00882; EC 2.7.1.56]
- EMQU_2819: PTS system transporter subunit IIA [K02806; EC 2.7.1.-]

Compounds on the reference map, across all species
Pyruvate; D-Glucose; Ascorbate; Phosphoenolpyruvate; Sucrose; D-Glucose 6-phosphate; D-Fructose; D-Galactose; N-Acetyl-D-glucosamine; D-Mannose; Cellobiose; Maltose; Lactose; D-Mannose 6-phosphate; D-Glucosamine; D-Glucosamine 6-phosphate; D-Fructose 1,6-bisphosphate; N-Acetyl-D-glucosamine 6-phosphate; Mannitol; D-Mannitol 1-phosphate; alpha,alpha'-Trehalose 6-phosphate; Nitrogen; D-Sorbitol; alpha,alpha-Trehalose; D-Fructose 1-phosphate; Sorbitol 6-phosphate; D-Galactose 6-phosphate; N-Acetyl-D-galactosamine; Salicin; Sorbose; Chitobiose; Galactitol; D-Glucoside; D-Galactosamine; N-Acetylmuramate; Sorbose 1-phosphate; Maltose 6'-phosphate; 2-Amino-2-deoxy-D-gluconate; 6-Phospho-beta-D-glucosyl-(1,4)-D-glucose; Lactose 6'-phosphate; Arbutin; Arbutin 6-phosphate; Salicin 6-phosphate; Galactitol 1-phosphate; N-Acetyl-D-galactosamine 6-phosphate; D-Galactosamine 6-phosphate; 2-O-(alpha-D-Mannosyl)-D-glycerate; L-Ascorbate 6-phosphate; Fructoselysine; Fructoselysine 6-phosphate; Sucrose 6-phosphate; N-Acetylmuramic acid 6-phosphate; 2-O-(6-Phospho-alpha-mannosyl)-D-glycerate; D-Glucosaminate-6-phosphate; Glucoselysine; Glucoselysine-6-phosphate; N,N'-Diacetylchitobiose 6'-phosphate

This pathway is Phosphotransferase system (PTS) - Enterococcus mundtii.
KEGG pathway emu02060
Class: Environmental Information Processing > Membrane transport

The phosphoenolpyruvate (PEP)-dependent phosphotransferase system (PTS) is a major mechanism used by bacteria for uptake of carbohydrates, particularly hexoses, hexitols, and disaccharides, where the source of energy is from PEP. The PTS consists of two general components, enzyme I (EI) and histidine phosphocarrier protein (HPr), and of membrane-bound sugar specific permeases (enzymes II). Each enzyme II (EII) complex consists of one or two hydrophobic integral membrane domains (domains C and D) and two hydrophilic domains (domains A and B). EII complexes may exist as distinct proteins or as a single multidomain protein. The PTS catalyzes the uptake of carbohydrates and their conversion into their respective phosphoesters during transport. There are four successive phosphoryl transfers in the PTS. Initial autophosphorylation of EI, using PEP as a substrate, is followed by transfer of the phosphoryl group from EI to HPr. EIIA catalyzes the self-phosphoryl transfer from HPr after which the phosphoryl group is transferred to histidine or cysteine residues of EIIB. The sugar is transported through the membrane-bound EIIC and is phosphorylated by the appropriate sugar-specific EIIB.

Related pathways
- Fructose and mannose metabolism
